Organism: Coffea canephora
Source: MapMan bin assignment (PLAZA 5.0)

Genes assigned to this bin (14):
Cc01_g21160, Cc02_g31270, Cc02_g34570, Cc04_g07120, Cc05_g10030, Cc05_g13160, Cc05_g15410, Cc06_g17730, Cc07_g12380, Cc07_g13820, Cc08_g14760, Cc08_g14770, Cc10_g08390, Cc11_g03540

MapMan bin: Cytoskeleton organisation > microtubular network > Kinesin microtubule-based motor protein activities > motor protein (Kinesin-14)
Identifier: 20.1.3.12
Parent bin: Cytoskeleton organisation > microtubular network > Kinesin microtubule-based motor protein activities
